Organism: Eucalyptus grandis
Source: MapMan bin assignment (MapMan 3, Phytozome 201)

Genes assigned to this bin (2):
- LOC104420003 (ribulose-phosphate 3-epimerase, chloroplastic)
- LOC104425987 (ribulose-phosphate 3-epimerase, chloroplastic)

MapMan bin: PS > calvin cycle > RPE
Identifier: 1.3.11
Parent bin: PS > calvin cycle
